Organism: Sphaerobacter thermophilus DSM 20745. Proteins placed by automatic annotation (unreviewed entries).

Sub-pathway: sn-glycerol 3-phosphate from glycerol
Step 1 of 1: glycerol kinase (EC 2.7.1.30). Genes: glpK (Sthe_3121, D1C9M8)
  glycerol + ATP = sn-glycerol 3-phosphate + ADP + H(+) [RHEA:21644]

Pathway: glycerol degradation via glycerol kinase pathway (polyol metabolism) in Sphaerobacter thermophilus DSM 20745.
